Organism: Ananas comosus
Source: MapMan bin assignment (PLAZA 5.0)

Genes assigned to this bin (1):
- LOC109703607 (sugar phosphatase YfbT)

MapMan bin: Coenzyme metabolism > FMN/FAD biosynthesis > pyrimidine phosphatase (PyrP)
Identifier: 7.10.6
Parent bin: Coenzyme metabolism > FMN/FAD biosynthesis
